A KEGG organism pathway
Organism: Victivallales bacterium CCUG 44730 (Prokaryotes > Bacteria > Lentisphaerota > unclassified Victivallales)
The steps and any description are KEGG's general ones. This genome's genes are matched to them by orthology.

[Reactions]
D-Glucose 1-phosphate => dTDP-glucose. dTTP + D-Glucose 1-phosphate <=> Diphosphate + dTDP-glucose (R02328, EC 2.7.7.24). Catalysed by glucose-1-phosphate thymidylyltransferase: rfbA (C5Q97_15895).
dTDP-glucose => dTDP-4-oxo-6-deoxy-D-glucose. dTDP-glucose <=> dTDP-4-oxo-6-deoxy-D-glucose + H2O (R06513, EC 4.2.1.46). Catalysed by dTDP-glucose 4,6-dehydratase: C5Q97_10040, rfbB (C5Q97_15900).

[Compounds on the reference map, across all species]
D-Glucose 1-phosphate; dTDP-glucose; dTDP-4-amino-4,6-dideoxy-D-glucose; Acarbose; dTDP-4-oxo-6-deoxy-D-glucose; Validamycin A; 2-epi-5-epi-Valiolone; 2-epi-5-epi-Valiolone 7-phosphate; 5-epi-Valiolone 7-phosphate; 5-epi-Valiolone; 2-Keto-5-epi-valiolone; Valienone; Valienone 7-phosphate; Salbostatin; Cetoniacytone A; Validoxylamine A; alpha-D-Sedoheptulopyranose 7-phosphate; Acarbose 7IV-phosphate; 5-epi-Valiolol 7-phosphate; 1-epi-Valienol 7-phosphate; 1,7-Diphospho-1-epi-valienol; NDP-1-epi-valienol 7-phosphate; dTDP-acarviose-7-phosphate; 1-epi-Valienol 1-phosphate; NDP-1-epi-valienol; Salbostatin 6'-phosphate; Validamine 7-phosphate; Validone 7-phosphate; Validoxylamine A 7'-phosphate; 2-Amino-5-epi-valiolone; 2-Aminovalienone; Cetoniacytone B; Validamycin B; Valienol 1-phosphate; GDP-valienol; Valienol 7-phosphate

The pathway described above: Acarbose and validamycin biosynthesis - Victivallales bacterium CCUG 44730
KEGG pathway vbc00525
Class: Metabolism > Biosynthesis of other secondary metabolites

[Related pathways]
Pentose phosphate pathway; Amino sugar and nucleotide sugar metabolism
